Organism: Marinobacter vinifirmus. Proteins placed by automatic annotation (unreviewed entries).

Sub-pathway: 5-phospho-alpha-D-ribose 1-diphosphate from D-ribose 5-phosphate (route I)
Step 1 of 1: ribose-phosphate diphosphokinase (EC 2.7.6.1). Genes: prs (B9Q17_16055, A0A259W1N6)
  D-ribose 5-phosphate + ATP = 5-phospho-alpha-D-ribose 1-diphosphate + AMP + H(+) [RHEA:15609]

Pathway: 5-phospho-alpha-D-ribose 1-diphosphate biosynthesis (metabolic intermediate biosynthesis) in Marinobacter vinifirmus.
